EMBL GEMs Actinophytocola xanthii 11 183: genome-scale metabolic model of Actinophytocola xanthii 11 183
Built automatically with CarveMe from the RefSeq genome (Machado et al. 2018, PMID 30192979).

The model has 1724 reactions, 1214 metabolites and 1059 genes. Metabolites by compartment: cytosol 863, periplasm 176, extracellular space 175.
The model file names no subsystems; reactions are grouped by the subsystem or pathway that their identifiers have in BiGG, VMH, KEGG or MetaCyc, so a group may be only a fragment of its pathway.

Subsystems (reactions, genes):
- Exchange and demand reactions: 178, 0
- Cofactor and Prosthetic Group Biosynthesis: 127, 137
- Transport, Inner Membrane: 124, 79
- Nucleotide Salvage Pathway: 111, 80
- Cell Envelope Biosynthesis: 109, 51
- Alternate Carbon Metabolism: 106, 117
- Glycerophospholipid metabolism: 91, 24
- Transport: 87, 82
- Transport, Outer Membrane Porin: 54, 1
- Membrane Lipid Metabolism: 51, 43
- Arginine and proline metabolism: 35, 42
- Transport, extracellular: 32, 19
- Murein Recycling: 29, 22
- Inorganic Ion Transport and Metabolism: 27, 20
- Reactions with no subsystem: 24, 14
- Glycolysis / Gluconeogenesis: 23, 34
- Purine and Pyrimidine Biosynthesis: 22, 27
- Methionine Metabolism: 21, 16
- Tyrosine, Tryptophan, and Phenylalanine Metabolism: 21, 27
- Valine, leucine, and isoleucine metabolism: 18, 26
- Oxidative Phosphorylation: 18, 35
- Carbohydrates and related molecules: 17, 13
- Histidine metabolism: 16, 21
- Folate Metabolism: 15, 13
- Threonine and Lysine Metabolism: 13, 18
- Membrane Metabolism: 12, 8
- Pentose phosphate pathway: 12, 14
- Pyruvate metabolism: 11, 12
- Murein Biosynthesis: 11, 3
- Transport, Outer Membrane: 10, 1
- Glycine and Serine Metabolism: 10, 16
- Aromatic Compound degradation: 9, 8
- Cysteine Metabolism: 9, 20
- Nitrogen metabolism: 9, 14
- Amino acids and related molecules: 9, 7
- Citric Acid Cycle: 8, 14
- Alanine and Aspartate Metabolism: 8, 14
- Redox Metabolism: 8, 8
- Fatty Acid Metabolism: 8, 5
- Phosphate and sulfur: 8, 1
- Tyrosine metabolism: 7, 6
- Vitamins and Cofactor Biosynthesis: 7, 6
- Aromatic Compounds Degradation, B Ketoadipate pathway: 6, 6
- Galactose metabolism: 6, 4
- Lipids: 6, 7
- Sulfur metabolism: 6, 3
- Fatty acid activation: 6, 9
- Xylan Metabolism: 6, 4
- Anaplerotic Reactions: 6, 7
- Methylglyoxal Metabolism: 5, 8
- Polyprenyl Metabolism: 5, 2
- Central Metabolism: 5, 6
- Glutamate metabolism: 5, 8
- Pentose and glucuronate interconversions: 4, 3
- TCA cycle: 4, 6
- Other Amino Acid Metabolism: 4, 5
- Glycine, serine and threonine metabolism: 4, 4
- Pyrimidine metabolism: 4, 3
- Valine, leucine and isoleucine degradation: 4, 2
- Glyoxylate and dicarboxylate metabolism: 4, 7
- Glycine, serine, alanine, and threonine metabolism: 4, 6
- Aromatic Acid Breakdown: 3, 2
- Fatty Acid Degradation: 3, 9
- Propanoate metabolism: 3, 11
- Butanoate metabolism: 3, 6
- Nucleotide Metabolism: 3, 4
- Amino Acid Metabolism: 3, 5
- Starch and sucrose metabolism: 3, 4
- 4 hydroxyphenylacetate catabolism: 3, 3
- Fructose and mannose metabolism: 3, 3
- Membrane bioenergetics: 3, 4
- Putative Transporters: 3, 0
- Glyoxylate Metabolism: 3, 3
- Fatty acid synthesis: 3, 2
- Mannan Metabolism: 3, 1
- NAD Metabolism: 3, 2
- Glycolysis: 2, 2
- Purine synthesis: 2, 1
- Glycerolipid metabolism: 2, 4
- Cellulose Metabolism: 2, 0
- Riboflavin metabolism: 2, 2
- Glucan Metabolism: 2, 3
- Channel-type facilitator: 2, 2
- Laminarine Metabolism: 2, 3
- Sugar Metabolism: 2, 2
- Biomass and maintenance functions: 2, 3
- Gluconeogenesis: 2, 3
- Respiration: 2, 2
- Ubiquinone and other terpenoid-quinone biosynthesis: 1, 0
- Benzoate degradation: 1, 2
- Aminosugars metabolism: 1, 1
- Transport of unknown mechanism: 1, 0
- Thiamine metabolism: 1, 1
- IMP Biosynthesis: 1, 4
- Ubiquinone Biosynthesis: 1, 1
- Urea cycle/amino group metabolism: 1, 1
- Alternate Carbon and Nitrogen source, Amines and Polyamines Metabolism: 1, 2
- Folate biosynthesis: 1, 0
- UTP/CTP de novo Synthesis: 1, 1
- Wood Ljungadhl Pathway: 1, 1
- One carbon pool by folate: 1, 2
- Terpenoid backbone biosynthesis: 1, 1
- Fatty acid elongation: 1, 2
- Anaplerotic Pathway: 1, 0
- Inositol phosphate metabolism: 1, 3
- 1 2 Propanediol Catabolism: 1, 1
- Inositol Metabolism: 1, 1
- Energy Metabolism: 1, 1
- Nicotinate and nicotinamide metabolism: 1, 1
- Purine metabolism: 1, 1
- Other: 1, 0
- Photorespiration/Glyoxylate Degredation: 1, 0
- CoA Biosynthesis: 1, 1
- Vitamin B6 metabolism: 1, 2
- Pyridoxine Metabolism: 1, 1
- Nucleotides: 1, 3
- Secondary transporters: 1, 0
- Cofactor Metabolism: 1, 1
- Alanine, aspartate and glutamate metabolism: 1, 2
- Oxidoreduction of electron transfer metabolites: 1, 1
- Lipopolysaccharide biosynthesis: 1, 1
- Cofactor and Prosthetic Group Metabolism: 1, 4
- Tryptophan metabolism: 1, 5
- Nucleotides and nucleic acids: 1, 0

Biomass reaction Biomass reaction: 0.000215957 10-Formyltetrahydrofolate + 0.497466 L-Alanine + 0.000215957 S-Adenosyl-L-methionine + 0.286451 L-Arginine + 0.233442 L-Asparagine + 0.233442 L-Aspartate + 52.4155 ATP + 0.00504062 Calcium + 0.00504062 Chloride + 0.000557809 Coenzyme A + 9.68419e-05 Co2+ + 0.129292 CTP + 0.000686609 Cu2+ + 0.0886878 L-Cysteine + 0.0253397 DATP + 0.0261638 DCTP + 0.0261638 DGTP + 0.0253397 DTTP + 0.000215957 Flavin adenine dinucleotide oxidized + 0.00650293 Fe2+ + 0.00756142 Fe3+ + 0.254849 L-Glutamine + 0.254849 L-Glutamate + 0.59329 Glycine + 0.208303 GTP + 47.0666 H2O + 0.0917461 L-Histidine + 0.281354 L-Isoleucine + 0.189029 Potassium + 0.436303 L-Leucine + 0.332324 L-Lysine + 0.148832 L-Methionine + 0.00840103 Magnesium + 0.000215957 5,10-Methylenetetrahydrofolate + 0.000669178 Mn2+ + 9.68419e-05 Menaquinol 8 + 0.00177318 Nicotinamide adenine dinucleotide + 0.000432883 Nicotinamide adenine dinucleotide phosphate + 0.179414 L-Phenylalanine + 0.214074 L-Proline + 0.000215957 Pyridoxal 5'-phosphate + 0.000215957 Riboflavin + 0.208977 L-Serine + 0.004201 Sulfate + 0.000215957 5,6,7,8-Tetrahydrofolate + 0.000215957 Thiamine diphosphate + 0.245675 L-Threonine + 0.0550478 L-Tryptophan + 0.133541 L-Tyrosine + 0.0968419 Undecaprenyl-diphospho-N-acetylmuramoyl-(N-acetylglucosamine)-L-ala-D-glu-meso-2,6-diaminopimeloyl-D-ala-D-ala + 0.139553 UTP + 0.409798 L-Valine + 0.000330231 Zinc => 52.2462 ADP + 52.2462 H+ + 52.242 Phosphate + 0.749462 Diphosphate